Organism: Trinickia dinghuensis. Proteins placed by automatic annotation (unreviewed entries).

Member: enoyl-[acyl-carrier-protein] reductase (NADH) (EC 1.3.1.9). Genes: DWV00_07505 (A0A3D8K2V7)
  a 2,3-saturated acyl-[ACP] + NAD(+) = a (2E)-enoyl-[ACP] + NADH + H(+) [RHEA:10240]
Member: beta-ketoacyl-[acyl-carrier-protein] synthase III (EC 2.3.1.180). Genes: fabH (DWV00_20890, A0A3D8JVE2)
  malonyl-[ACP] + acetyl-CoA + H(+) = 3-oxobutanoyl-[ACP] + CO2 + CoA [RHEA:12080]
Member: 3-oxoacyl-[acyl-carrier-protein] reductase (EC 1.1.1.100). Genes: DWV00_20880 (A0A3D8JXM0)
  a (3R)-hydroxyacyl-[ACP] + NADP(+) = a 3-oxoacyl-[ACP] + NADPH + H(+) [RHEA:17397]
Member: beta-ketoacyl-[acyl-carrier-protein] synthase I (EC 2.3.1.41); beta-ketoacyl-[acyl-carrier-protein] synthase II (EC 2.3.1.179). Genes: fabF (DWV00_20870, A0A3D8JVI1)
  a fatty acyl-[ACP] + malonyl-[ACP] + H(+) = a 3-oxoacyl-[ACP] + holo-[ACP] + CO2 [RHEA:22836]
  (9Z)-hexadecenoyl-[ACP] + malonyl-[ACP] + H(+) = 3-oxo-(11Z)-octadecenoyl-[ACP] + holo-[ACP] + CO2 [RHEA:55040]
Other members. Genes: DWV00_32850 (A0A3D8JQB4), acpP (DWV00_27570, A0A3D8JRN4), acpP (DWV00_20875, A0A3D8JW57), accB (DWV00_00780, A0A3D8K581)

Pathway: fatty acid biosynthesis (lipid metabolism) in Trinickia dinghuensis.
